Adenosylcobalamin biosynthesis in Altererythrobacter lutimaris

Class: Cofactor biosynthesis. Proteins placed by automatic annotation (unreviewed entries).

Sub-pathway: adenosylcobalamin from cob(II)yrinate a,c-diamide
Step 2 of 7: corrinoid adenosyltransferase (EC 2.5.1.17). Genes: HUO12_09295 (A0A850HDB3)
  2 cob(II)yrinate a,c diamide + reduced [electron-transfer flavoprotein] + 2 ATP = 2 adenosylcob(III)yrinate a,c-diamide + 2 triphosphate + oxidized [electron-transfer flavoprotein] + 3 H(+) [RHEA:11528]
  2 cob(II)alamin + reduced [electron-transfer flavoprotein] + 2 ATP = 2 adenosylcob(III)alamin + 2 triphosphate + oxidized [electron-transfer flavoprotein] + 3 H(+) [RHEA:28671]
